(R)-pantothenate biosynthesis in Lysinibacillus odysseyi 34hs-1 = NBRC 100172

Class: Cofactor biosynthesis. Proteins placed by automatic annotation (unreviewed entries).

Sub-pathway: (R)-pantoate from 3-methyl-2-oxobutanoate
Step 1 of 2: 3-methyl-2-oxobutanoate hydroxymethyltransferase (EC 2.1.2.11). Genes: panB (CD32_11085, A0A0A3IJR6)
  (6R)-5,10-methylene-5,6,7,8-tetrahydrofolate + 3-methyl-2-oxobutanoate + H2O = 2-dehydropantoate + (6S)-5,6,7,8-tetrahydrofolate [RHEA:11824]
Step 2 of 2: 2-dehydropantoate 2-reductase (EC 1.1.1.169). Genes: CD32_16120 (A0A0A3IIU2), CD32_15095 (A0A0A3JAF0)
  (R)-pantoate + NADP(+) = 2-dehydropantoate + NADPH + H(+) [RHEA:16233]

Sub-pathway: beta-alanine from L-aspartate
Step 1 of 1: aspartate 1-decarboxylase (EC 4.1.1.11). Genes: panD (CD32_11095, A0A0A3IJR8)
  L-aspartate + H(+) = beta-alanine + CO2 [RHEA:19497]

Sub-pathway: (R)-pantothenate from (R)-pantoate and beta-alanine
Step 1 of 1: pantoate--beta-alanine ligase (AMP-forming) (EC 6.3.2.1). Genes: panC (CD32_11090, A0A0A3INE5)
  (R)-pantoate + beta-alanine + ATP = (R)-pantothenate + AMP + diphosphate + H(+) [RHEA:10912]
